Pathway: Polyketide sugar unit biosynthesis - Streptococcus periodonticum
KEGG pathway spei00523
Organism: Streptococcus periodonticum (Prokaryotes > Bacteria > Bacilli > Streptococcus)
Genes are placed on KEGG's reference pathway by orthology. The organism may not use every step.
Class: Metabolism > Metabolism of terpenoids and polyketides

## dTDP-L-Rha biosynthesis, Glc-1P => dTDP-L-Rha (module M00793, complete in this genome)
1) D-Glucose 1-phosphate => dTDP-glucose. dTTP + D-Glucose 1-phosphate <=> Diphosphate + dTDP-glucose (R02328, EC 2.7.7.24). Catalysed by glucose-1-phosphate thymidylyltransferase: rfbA (EHW89_03105).
2) dTDP-glucose => dTDP-4-oxo-6-deoxy-D-glucose. dTDP-glucose <=> dTDP-4-oxo-6-deoxy-D-glucose + H2O (R06513, EC 4.2.1.46). Catalysed by dTDP-glucose 4,6-dehydratase: rfbB (EHW89_03115).
3) dTDP-4-oxo-6-deoxy-D-glucose <=> dTDP-4-dehydro-beta-L-rhamnose (R06514, EC 5.1.3.13). Catalysed by dTDP-4-dehydrorhamnose 3,5-epimerase: EHW89_03110.
4) dTDP-4-dehydro-beta-L-rhamnose => dTDP-L-rhamnose. dTDP-L-rhamnose + NADP+ <=> dTDP-4-dehydro-beta-L-rhamnose + NADPH + H+ (R02777, EC 1.1.1.133). Catalysed by dTDP-4-dehydrorhamnose reductase: rfbD (EHW89_03145).

## Modules complete in this genome
dTDP-L-Rha biosynthesis, Glc-1P => dTDP-L-Rha (M00793)
